Glycerol fermentation in Talaromyces marneffei ATCC 18224

Class: Polyol metabolism. Proteins placed by automatic annotation (unreviewed entries).

Sub-pathway: glycerone phosphate from glycerol (oxidative route)
Step 2 of 2: glycerone kinase (EC 2.7.1.29); triokinase (EC 2.7.1.28). Genes: PMAA_033510 (B6Q605), PMAA_002280 (B6QSP0)
  dihydroxyacetone + ATP = dihydroxyacetone phosphate + ADP + H(+) [RHEA:15773]
  D-glyceraldehyde + ATP = D-glyceraldehyde 3-phosphate + ADP + H(+) [RHEA:13941]
